Sulfur metabolism - Flavonifractor plautii
KEGG pathway fpla00920
Organism: Flavonifractor plautii (Prokaryotes > Bacteria > Clostridia > Flavonifractor)
The steps and any description are KEGG's general ones. This genome's genes are matched to them by orthology.
Class: Metabolism > Energy metabolism

[Cysteine biosynthesis, serine => cysteine (module M00021, complete in this genome)]
(1) L-Serine => O-Acetyl-L-serine. L-Serine + Acetyl-CoA <=> O-Acetyl-L-serine + CoA (R00586, EC 2.3.1.30). Catalysed by serine O-acetyltransferase: A4U99_11485.
(2) O-Acetyl-L-serine + Hydrogen sulfide => L-Cysteine. O-Acetyl-L-serine + Hydrogen sulfide <=> L-Cysteine + Acetate (R00897, EC 2.5.1.47). Catalysed by cysteine synthase: A4U99_16565, A4U99_00220.

[Further reactions]
  Sulfite <=> Hydrogen sulfide. Hydrogen sulfide + 3 NADP+ + 3 H2O <=> Sulfite + 3 NADPH + 3 H+ (R00858, EC 1.8.1.2). Catalysed by anaerobic sulfite reductase subunit C: A4U99_02970; anaerobic sulfite reductase subunit A: A4U99_02960; anaerobic sulfite reductase subunit B: A4U99_02965.
  3'-Phosphoadenylyl sulfate => Adenylyl sulfate. 3'-Phosphoadenylyl sulfate + H2O <=> Adenylyl sulfate + Orthophosphate (R00508, EC 3.1.3.7). Catalysed by bifunctional oligoribonuclease and PAP phosphatase NrnA: A4U99_16450.
  Sulfite <=> Hydrogen sulfide. Sulfite + 3 NADH + 3 H+ <=> Hydrogen sulfide + 3 NAD+ + 3 H2O (R10146). Catalysed by anaerobic sulfite reductase subunit C: A4U99_02970; anaerobic sulfite reductase subunit A: A4U99_02960; anaerobic sulfite reductase subunit B: A4U99_02965.
  L-Homoserine => O-Succinyl-L-homoserine. Succinyl-CoA + L-Homoserine <=> CoA + O-Succinyl-L-homoserine (R01777, EC 2.3.1.46). Catalysed by homoserine O-succinyltransferase/O-acetyltransferase: A4U99_05165.

[Other genes on the map]
  A4U99_01105: aliphatic sulfonate ABC transporter substrate-binding protein [K15553]
  A4U99_01095: nitrate ABC transporter permease [K15554]
  A4U99_01100: nitrate ABC transporter ATP-binding protein [K15555; EC 7.6.2.14]

[Modules complete in this genome]
  Cysteine biosynthesis, serine => cysteine (M00021)
